A KEGG organism pathway
Organism: Niallia sp. Man26 (Prokaryotes > Bacteria > Bacilli > Niallia)
Genes are placed on KEGG's reference pathway by orthology. The organism may not use every step.
Only part of this genome's gene assignments is listed here.

Reactions:
* 2,4,6/3,5-Pentahydroxycyclohexanone <=> 3D-3,5/4-Trihydroxycyclohexane-1,2-dione. 2,4,6/3,5-Pentahydroxycyclohexanone <=> 3D-3,5/4-Trihydroxycyclohexane-1,2-dione + H2O (R02782, EC 4.2.1.44). Catalysed by inosose dehydratase: L8T27_021305.
* 2-Deoxy-5-keto-D-gluconic acid => 2-Deoxy-5-keto-D-gluconic acid 6-phosphate. 2-Deoxy-5-keto-D-gluconic acid + ATP <=> 2-Deoxy-5-keto-D-gluconic acid 6-phosphate + ADP (R05661, EC 2.7.1.92). Catalysed by 5-dehydro-2-deoxygluconokinase: iolC (L8T27_005160).
* 2-Deoxy-5-keto-D-gluconic acid 6-phosphate => Glycerone phosphate + 3-Oxopropanoate. 2-Deoxy-5-keto-D-gluconic acid 6-phosphate <=> 3-Oxopropanoate + Glycerone phosphate (R05378, EC 4.1.2.29). Catalysed by 6-phospho-5-dehydro-2-deoxy-D-gluconate aldolase: fba (L8T27_005195).
* 3-Oxopropanoate => Acetyl-CoA. 3-Oxopropanoate + CoA + NAD+ <=> Acetyl-CoA + CO2 + NADH + H+ (R00705, EC 1.2.1.18, 1.2.1.27). Catalysed by malonate-semialdehyde dehydrogenase (acetylating) / methylmalonate-semialdehyde dehydrogenase: iolA (L8T27_005150).
* 3-Oxopropanoate => Acetyl-CoA. 3-Oxopropanoate + CoA + NADP+ <=> Acetyl-CoA + CO2 + NADPH + H+ (R00706, EC 1.2.1.18). Catalysed by malonate-semialdehyde dehydrogenase (acetylating) / methylmalonate-semialdehyde dehydrogenase: iolA.
* Glycerone phosphate => D-Glyceraldehyde 3-phosphate. D-Glyceraldehyde 3-phosphate <=> Glycerone phosphate (R01015, EC 5.3.1.1). Catalysed by triosephosphate isomerase (TIM): tpiA (L8T27_016410).

The pathway described above: Inositol phosphate metabolism - Niallia sp. Man26
KEGG pathway nil00562
Class: Metabolism > Carbohydrate metabolism
